MapMan bin: Solute transport > carrier-mediated transport > BART superfamily
Species: Coffea canephora
Database: MapMan bin assignment (PLAZA 5.0)
Identifier: 24.2.5
Parent bin: Solute transport > carrier-mediated transport
Child terms with annotated genes: Solute transport > carrier-mediated transport > BART superfamily > BASS family (6); Solute transport > carrier-mediated transport > BART superfamily > AEC family (19)

Solute transport > carrier-mediated transport > BART superfamily > BASS family (6):
- Cc05_g10620
- Cc02_g23100
- Cc08_g13510
- Cc06_g09180
- Cc01_g16100
- Cc02_g09770

Solute transport > carrier-mediated transport > BART superfamily > AEC family (19):
Cc03_g13040 Cc04_g06290 Cc06_g00150 Cc06_g12940 Cc06_g19880 Cc07_g03020 Cc07_g08300 Cc07_g12020 Cc07_g12270 Cc07_g12280 Cc07_g12290 Cc07_g12300 Cc09_g03470 Cc09_g03480 Cc10_g00190 Cc10_g12950 Cc10_g14830 Cc11_g08680 Cc11_g08940
